Phosphatidylinositol signaling pathway in Pluvianellus socialis

Class: Signal transduction. Proteins placed by automatic annotation (unreviewed entries).

Member. Genes: Inpp4a (PLUSOC_R12570, A0A7L3CW42)
  1D-myo-inositol 1,3,4-trisphosphate + H2O = 1D-myo-inositol 1,3-bisphosphate + phosphate [RHEA:43392]
  1D-myo-inositol 3,4-bisphosphate + H2O = 1D-myo-inositol 3-phosphate + phosphate [RHEA:43388]
